Cysteine and methionine metabolism - Dyadobacter endophyticus
KEGG pathway dend00270
Organism: Dyadobacter endophyticus (Prokaryotes > Bacteria > Bacteroidota > Dyadobacter)
Projected from a reference pathway through KEGG orthologs, so not all of it need apply to this organism.
Only part of this genome's gene assignments is listed here.
Class: Metabolism > Amino acid metabolism

Methionine biosynthesis, aspartate => homoserine => methionine (module M00017, partly present)
1) L-Aspartate => 4-Phospho-L-aspartate. ATP + L-Aspartate <=> ADP + 4-Phospho-L-aspartate (R00480, EC 2.7.2.4). Catalysed by bifunctional aspartokinase / homoserine dehydrogenase 1: thrA (ACN9ML_18650).
2) 4-Phospho-L-aspartate => L-Aspartate 4-semialdehyde. Reaction R02291.
3) L-Aspartate 4-semialdehyde <=> L-Homoserine. L-Homoserine + NAD+ <=> L-Aspartate 4-semialdehyde + NADH + H+ (R01773, EC 1.1.1.3). Catalysed by bifunctional aspartokinase / homoserine dehydrogenase 1: thrA. Alternatively: L-Homoserine + NADP+ <=> L-Aspartate 4-semialdehyde + NADPH + H+ (R01775, EC 1.1.1.3). Catalysed by bifunctional aspartokinase / homoserine dehydrogenase 1: thrA.
4) L-Homoserine <=> O-Succinyl-L-homoserine. Reaction R01777.
5) O-Succinyl-L-homoserine => L-Cystathionine. Reaction R03260.
6) From the product of step 3: L-Homoserine => O-Phospho-L-homoserine. Reaction R01771.
7) O-Phospho-L-homoserine => L-Cystathionine. Reaction R13363.
8) L-Cystathionine => L-Homocysteine. Reaction R01286.
9) L-Homocysteine => L-Methionine. 5-Methyltetrahydrofolate + L-Homocysteine <=> Tetrahydrofolate + L-Methionine (R00946, EC 2.1.1.13). Catalysed by 5-methyltetrahydrofolate--homocysteine methyltransferase: metH (ACN9ML_16365). Alternatively: 5-Methyltetrahydropteroyltri-L-glutamate + L-Homocysteine <=> Tetrahydropteroyltri-L-glutamate + L-Methionine (R04405, EC 2.1.1.14). Catalysed by 5-methyltetrahydropteroyltriglutamate--homocysteine methyltransferase: metE (ACN9ML_16425).

Methionine degradation (module M00035, partly present)
1) L-Methionine => S-Adenosyl-L-methionine. Orthophosphate + Diphosphate + S-Adenosyl-L-methionine <=> ATP + L-Methionine + H2O (R00177, EC 2.5.1.6). Catalysed by S-adenosylmethionine synthetase: metK (ACN9ML_18930).
2) S-Adenosyl-L-methionine => S-Adenosyl-L-homocysteine. Reaction R04858.
3) S-Adenosyl-L-homocysteine => L-Homocysteine. S-Adenosyl-L-homocysteine + H2O <=> Adenosine + L-Homocysteine (R00192, EC 3.13.2.1). Catalysed by adenosylhomocysteinase: ahcY (ACN9ML_25735).
4) L-Serine + L-Homocysteine => L-Cystathionine. Reaction R01290.

Further reactions
* L-Cystathionine <=> L-Cysteine. L-Cystathionine + H2O <=> L-Cysteine + Ammonia + 2-Oxobutanoate (R01001, EC 4.4.1.1). Catalysed by cystathionine gamma-lyase: ACN9ML_22900.
* L-Cysteine <=> Pyruvate. L-Cysteine + H2O <=> Hydrogen sulfide + Pyruvate + Ammonia (R00782, EC 4.4.1.1). Catalysed by cystathionine gamma-lyase: ACN9ML_22900.
* L-Cystine => Thiocysteine. L-Cystine + H2O <=> Pyruvate + Ammonia + Thiocysteine (R02408, EC 4.4.1.1). Catalysed by cystathionine gamma-lyase: ACN9ML_22900.
* O-Acetyl-L-serine => S-Sulfo-L-cysteine. O-Acetyl-L-serine + Thiosulfate <=> S-Sulfo-L-cysteine + Acetate (R03132, EC 2.5.1.144). Catalysed by S-sulfo-L-cysteine synthase (O-acetyl-L-serine-dependent): cysM (ACN9ML_19150).
* (2R)-3-Sulfolactate <=> 3-Sulfopyruvate. (2R)-3-Sulfolactate + NAD+ <=> 3-Sulfopyruvate + NADH + H+ (R07136, EC 1.1.1.37). Catalysed by malate dehydrogenase: mdh (ACN9ML_25440).
